Pathway: Propanoate metabolism - Borrelia tanukii
KEGG pathway batn00640
Organism: Borrelia tanukii (Prokaryotes > Bacteria > Spirochaetota > Borreliella)
Genes are placed on KEGG's reference pathway by orthology. The organism may not use every step.
Only part of this genome's gene assignments is listed here.
Class: Metabolism > Carbohydrate metabolism

Reactions:
- Propanoyl phosphate <=> Propanoyl-CoA. Propanoyl-CoA + Orthophosphate <=> Propanoyl phosphate + CoA (R00921, EC 2.3.1.8). Catalysed by phosphate acetyltransferase: pta (QIA26_03450).
- Glycerone phosphate => Methylglyoxal. Glycerone phosphate <=> Methylglyoxal + Orthophosphate (R01016, EC 4.2.3.3). Catalysed by methylglyoxal synthase: mgsA (QIA26_02295).
